One subsystem of 698960.3 (emmamglass/bacterialvaginosis_interactions), a genome-scale metabolic model of Gardnerella greenwoodii 00703Dmash: 6 reactions and 5 genes.
The model file names no subsystems; reactions are grouped by the subsystem or pathway that their identifiers have in BiGG, VMH, KEGG or MetaCyc, so a group may be only a fragment of its pathway.
The model names genes by KEGG entries, such as gva:HMPREF0424_1133. These are probably homologs, not this organism's own genes.

1. 6-Methylthiopurine 5'-Monophosphate Ribonucleotide:Diphosphate Phospho-D-Ribosyltransferase, EC 2.4.2.8
   6-Methylmercaptopurine + PRPP <=> 6-Methylthioinosine-5'-monophosphate + PPi + H+  (cytosol)
   Genes: gva:HMPREF0424_1133

2. 6-Thioinosine 5'-Monophosphate:Diphosphate Phospho-D-Ribosyltransferase, EC 2.4.2.8
   Mercaptopurine + PRPP <=> 6-Thioinosine 5'-monophosphate + PPi + H+  (cytosol)
   Genes: gva:HMPREF0424_1133

3. 6-thioinosine 5'-monophosphate:NAD+ oxidoreductase, EC 1.1.1.205
   6-Thioinosine 5'-monophosphate + H2O + NAD <=> 6-Thioxanthine 5'-monophosphate + NADH + H+  (cytosol)
   Genes: gva:HMPREF0424_0814 or gva:HMPREF0424_1082

4. 6-Thioxanthine 5'-Monophosphate:L-Glutamine Amido-Ligase (Amp-Forming), EC 6.3.5.2
   6-Thioxanthine 5'-monophosphate + H2O + ATP + L-Glutamine <=> 6-Thioguanosine monophosphate + PPi + AMP + L-Glutamate + 3 H+  (cytosol)
   Genes: gva:HMPREF0424_0626

5. 6-Thioguanosine Monophosphate:Diphosphate Phospho-D-Ribosyltransferase, EC 2.4.2.8
   Thioguanine + PRPP <=> PPi + H+ + 6-Thioguanosine monophosphate  (cytosol)
   Genes: gva:HMPREF0424_1133

6. 5-fluorouridine:phosphate alpha-D-ribosyltransferase, EC 2.4.2.3
   5-FU + Ribose 1-phosphate => 5-Fluorouridine + Phosphate  (cytosol)
   Genes: atm:ANT_25940

Genes: gva:HMPREF0424_0626, gva:HMPREF0424_0814, gva:HMPREF0424_1082, gva:HMPREF0424_1133, atm:ANT_25940

Subsystem: Drug metabolism - other enzymes